Pathway: Ribosome - Coraliomargarita akajimensis
KEGG pathway caa03010
Organism: Coraliomargarita akajimensis (Prokaryotes > Bacteria > Verrucomicrobiota > Coraliomargarita)
The steps and any description are KEGG's general ones. This genome's genes are matched to them by orthology.
Class: Genetic Information Processing > Translation

Genes
- Caka_R0019: 16S ribosomal RNA [K01977]
- Caka_R0038: 16S ribosomal RNA [K01977]
- Caka_R0016: 23S ribosomal RNA [K01980]
- Caka_R0035: 23S ribosomal RNA [K01980]
- Caka_R0015: 5S ribosomal RNA [K01985]
- Caka_R0034: 5S ribosomal RNA [K01985]
- Caka_1503: ribosomal protein S1 [K02945]
- Caka_2487: ribosomal protein S2 [K02967]
- Caka_1683: ribosomal protein S3 [K02982]
- Caka_1666: ribosomal protein S4 [K02986]
- Caka_1672: ribosomal protein S5 [K02988]
- Caka_1708: ribosomal protein S7 [K02992]
- Caka_1675: ribosomal protein S8 [K02994]
- Caka_0165: ribosomal protein S9 [K02996]
- Caka_1706: ribosomal protein S10 [K02946]
- Caka_1667: 30S ribosomal protein S11 [K02948]
- Caka_1709: ribosomal protein S12 [K02950]
- Caka_1668: 30S ribosomal protein S13 [K02952]
- Caka_1676: ribosomal protein S14 [K02954]
- Caka_2670: ribosomal protein S15 [K02956]
- Caka_3005: ribosomal protein S16 [K02959]
- Caka_1680: 30S ribosomal protein S17 [K02961]
- Caka_2439: ribosomal protein S18 [K02963]
- Caka_1686: ribosomal protein S19 [K02965]
- Caka_2272: ribosomal protein S20 [K02968]
- Caka_2483: ribosomal protein S21 [K02970]
- Caka_2707: ribosomal protein L1 [K02863]
- Caka_1687: ribosomal protein L2 [K02886]
- Caka_1690: 50S ribosomal protein L3 [K02906]
- Caka_1689: ribosomal protein L4/L1e [K02926]
- Caka_1677: ribosomal protein L5 [K02931]
- Caka_1674: ribosomal protein L6 [K02933]
- Caka_1585: ribosomal protein L9 [K02939]
- Caka_2708: ribosomal protein L10 [K02864]
- Caka_2706: ribosomal protein L11 [K02867]
- Caka_2709: ribosomal protein L7/L12 [K02935]
- Caka_0166: ribosomal protein L13 [K02871]
- Caka_1679: ribosomal protein L14 [K02874]
- Caka_1671: ribosomal protein L15 [K02876]
- Caka_1682: ribosomal protein L16 [K02878]
- Caka_1664: ribosomal protein L17 [K02879]
- Caka_1673: ribosomal protein L18 [K02881]
- Caka_3007: ribosomal protein L19 [K02884]
- Caka_2979: ribosomal protein L20 [K02887]
- Caka_1273: ribosomal protein L21 [K02888]
- Caka_1684: ribosomal protein L22 [K02890]
- Caka_1688: Ribosomal protein L25/L23 [K02892]
- Caka_1678: ribosomal protein L24 [K02895]
- Caka_1274: ribosomal protein L27 [K02899]
- Caka_1186: ribosomal protein L28 [K02902]
- Caka_1681: ribosomal protein L29 [K02904]
- Caka_2449: ribosomal protein L31 [K02909]
- Caka_2951: ribosomal protein L32 [K02911]
- Caka_2982: ribosomal protein L33 [K02913]
- Caka_2472: ribosomal protein L34 [K02914]
- Caka_2978: ribosomal protein L35 [K02916]
- Caka_2448: ribosomal protein L36 [K02919]
